1-alkyl-2-acetylglycerophosphocholine esterase (Platelet-activating factor acetylhydrolase IB subunit beta homolog, Paf-AHalpha, UniProt Q9VXP4)

Organism: Drosophila melanogaster

Reactions catalysed
2-O-acetyl-1-O-hexadecyl-sn-glycero-3-phosphocholine + Water => Acetic acid + 1-Organyl-2-lyso-sn-glycero-3-phosphocholine